Fatty Acid Degradation in Shimazuella kribbensis DSM 45090
Subsystem of EMBL GEMs Shimazuella kribbensis DSM 45090, a genome-scale metabolic model of Shimazuella kribbensis DSM 45090. It holds 3 reactions and 7 genes.
The model file names no subsystems; reactions are grouped by the subsystem or pathway that their identifiers have in BiGG, VMH, KEGG or MetaCyc, so a group may be only a fragment of its pathway.

reaction | equation | compartment | EC | gene rule | PMID
Acyl-CoA dehydrogenase (butanoyl-CoA) | Crotonoyl-CoA + H+ + Nicotinamide adenine dinucleotide - reduced => Butanoyl-CoA + Nicotinamide adenine dinucleotide | cytosol | 1.3.99.2 | WP_028775355.1 or WP_028776511.1 or WP_028776512.1 or WP_037465201.1 | -
Acyl-CoA dehydrogenase (hexanoyl-CoA) | H+ + Trans-Hex-2-enoyl-CoA + Nicotinamide adenine dinucleotide - reduced => Hexanoyl-CoA (n-C6:0CoA) + Nicotinamide adenine dinucleotide | cytosol | 1.3.1.44 | WP_028776511.1 or WP_028776512.1 | -
Fatty acid  CoA ligase  tetradecanoate | ATP + Coenzyme A + Tetradecanoate (n-C14:0) => AMP + Diphosphate + Tetradecanoyl-CoA (n-C14:0CoA) | cytosol | - | WP_028777423.1 or WP_028778402.1 or WP_051272134.1 | -